Valine, leucine and isoleucine degradation in unclassified Roseburia (metagenomic species pangenome msp_1711)
Subsystem of Gut microbiome atlas model msp_1711, a genome-scale metabolic model of unclassified Roseburia (metagenomic species pangenome msp_1711). It holds 4 reactions.
The model file names no subsystems; reactions are grouped by the subsystem or pathway that their identifiers have in BiGG, VMH, KEGG or MetaCyc, so a group may be only a fragment of its pathway.

1. Propanoyl-CoA:acetyl-CoA C-acyltransferase, EC 2.3.1.16
   CoA + 2-Methylacetoacetyl-CoA → Acetyl-CoA + Propionyl-CoA  (cytosol)

2. Propanoyl-CoA:carbon-dioxide ligase (ADP-forming), EC 6.4.1.3
   ATP + Propionyl-CoA + H2CO3 → ADP + Phosphate + H+ + D-methylmalonyl-CoA  (cytosol)

3. (R)-2-Methyl-3-oxopropanoyl-CoA 2-epimerase, EC 5.1.99.1
   L-methylmalonyl-CoA ⇌ D-methylmalonyl-CoA  (cytosol)

4. 3-Methylbutanoyl-CoA:(acceptor) 2,3-oxidoreductase, EC 1.3.99.3, 1.3.99.10
   FADH2 + Dimethylacryloyl-CoA → FAD + Isovaleryl-CoA  (cytosol)